S-adenosyl-L-methionine biosynthesis in Paraburkholderia humisilvae

Class: Amino-acid biosynthesis. Proteins placed by automatic annotation (unreviewed entries).

Sub-pathway: S-adenosyl-L-methionine from L-methionine
Step 1 of 1: methionine adenosyltransferase (EC 2.5.1.6). Genes: metK (LMG29542_01884, A0A6J5DEN4)
  L-methionine + ATP + H2O = S-adenosyl-L-methionine + phosphate + diphosphate [RHEA:21080]
